L-rhamnose degradation in Paenilisteria weihenstephanensis

Class: Carbohydrate degradation. Proteins placed by automatic annotation (unreviewed entries).

Sub-pathway: glycerone phosphate from L-rhamnose
Step 1 of 3: L-rhamnose isomerase (EC 5.3.1.14). Genes: rhaA (UE46_15970, A0A1S7FY71)
  L-rhamnopyranose = L-rhamnulose [RHEA:23160]
Step 2 of 3: rhamnulokinase (EC 2.7.1.5). Genes: rhaB (UE46_15975, A0A1S7FY74)
  L-rhamnulose + ATP = L-rhamnulose 1-phosphate + ADP + H(+) [RHEA:20117]
Step 3 of 3: rhamnulose-1-phosphate aldolase (EC 4.1.2.19). Genes: rhaD (UE46_15965, A0A1S7FY91)
  L-rhamnulose 1-phosphate = (S)-lactaldehyde + dihydroxyacetone phosphate [RHEA:19689]
